Threonine biosynthesis in Anaerobutyricum hallii EH1

Genome GCF_900209925.1 (Clostridia); 1 of 3 orthologous groups present.

- ThrC, Threonine synthase (COG0498; EC 4.2.3.1): EHLA_RS11365 (WP_096240912.1, 496 aa)
  O-phospho-L-homoserine + H2O = L-threonine + phosphate
Not found in this genome: ThrB (COG0083), SrkA (COG2334)
